Glycogen biosynthesis in Geosporobacter subterraneus DSM 17957

Class: Glycan biosynthesis. Proteins placed by automatic annotation (unreviewed entries).

Member: glucose-1-phosphate adenylyltransferase (EC 2.7.7.27). Genes: glgC (SAMN02745975_03520, A0A1M6P932)
  alpha-D-glucose 1-phosphate + ATP + H(+) = ADP-alpha-D-glucose + diphosphate [RHEA:12120]
Member: starch synthase (EC 2.4.1.21). Genes: glgA (SAMN02745975_03518, A0A1M6P919)
  [(1->4)-alpha-D-glucosyl](n) + ADP-alpha-D-glucose = [(1->4)-alpha-D-glucosyl](n+1) + ADP + H(+) [RHEA:18189]
Other members. Genes: glgB (SAMN02745975_03521, A0A1M6P961)
